Organism: Henriciella mobilis. Proteins placed by automatic annotation (unreviewed entries).

Sub-pathway: isopentenyl diphosphate from 1-deoxy-D-xylulose 5-phosphate
Step 1 of 6: 1-deoxy-D-xylulose-5-phosphate reductoisomerase (EC 1.1.1.267). Genes: dxr (D1223_11800, A0A399RE76)
  2-C-methyl-D-erythritol 4-phosphate + NADP(+) = 1-deoxy-D-xylulose 5-phosphate + NADPH + H(+) [RHEA:13717]
Step 3 of 6: 4-(cytidine 5'-diphospho)-2-C-methyl-D-erythritol kinase (EC 2.7.1.148). Genes: ispE (D1223_03615, A0A399RRN8)
  4-CDP-2-C-methyl-D-erythritol + ATP = 4-CDP-2-C-methyl-D-erythritol 2-phosphate + ADP + H(+) [RHEA:18437]
Step 4 of 6: 2-C-methyl-D-erythritol 2,4-cyclodiphosphate synthase (EC 4.6.1.12); 2-C-methyl-D-erythritol 4-phosphate cytidylyltransferase (EC 2.7.7.60). Genes: ispDF (D1223_11995, A0A399REY3)
  4-CDP-2-C-methyl-D-erythritol 2-phosphate = 2-C-methyl-D-erythritol 2,4-cyclic diphosphate + CMP [RHEA:23864]
  2-C-methyl-D-erythritol 4-phosphate + CTP + H(+) = 4-CDP-2-C-methyl-D-erythritol + diphosphate [RHEA:13429]
Step 5 of 6: (E)-4-hydroxy-3-methylbut-2-enyl-diphosphate synthase (flavodoxin) (EC 1.17.7.3). Genes: ispG (D1223_05670, A0A399RFJ7)
  (2E)-4-hydroxy-3-methylbut-2-enyl diphosphate + oxidized [flavodoxin] + H2O + 2 H(+) = 2-C-methyl-D-erythritol 2,4-cyclic diphosphate + reduced [flavodoxin] [RHEA:43604]
Step 6 of 6: 4-hydroxy-3-methylbut-2-enyl diphosphate reductase (EC 1.17.7.4). Genes: ispH (D1223_17095, A0A399R4Z5)
  dimethylallyl diphosphate + 2 oxidized [2Fe-2S]-[ferredoxin] + H2O = (2E)-4-hydroxy-3-methylbut-2-enyl diphosphate + 2 reduced [2Fe-2S]-[ferredoxin] + 2 H(+) [RHEA:24825]
  isopentenyl diphosphate + 2 oxidized [2Fe-2S]-[ferredoxin] + H2O = (2E)-4-hydroxy-3-methylbut-2-enyl diphosphate + 2 reduced [2Fe-2S]-[ferredoxin] + 2 H(+) [RHEA:24488]

Pathway: isopentenyl diphosphate biosynthesis via DXP pathway (isoprenoid biosynthesis) in Henriciella mobilis.
